MapMan bin: Protein homeostasis > autophagy > phagophore expansion > membrane shuttling > ATG9-transport factor (ATG27)
Species: Asparagus officinalis
Database: MapMan bin assignment (PLAZA 5.0)
Identifier: 19.3.3.5.2
Parent bin: Protein homeostasis > autophagy > phagophore expansion > membrane shuttling

Genes assigned to this bin (1):
- evm.TU.AsparagusV1_05.1376.V1.1
